EMBL GEMs Deinococcus indicus DR1: Lysine metabolism
Organism: Deinococcus indicus DR1
16 reactions and 8 genes.
The model file names no subsystems; reactions are grouped by the subsystem or pathway that their identifiers have in BiGG, VMH, KEGG or MetaCyc, so a group may be only a fragment of its pathway.

1. Lysine oxygenase, EC 1.13.12.2
   L-Lysine + O2 -> CO2 + H+ + H2O + 5-Aminopentanamide  (cytosol)

2. APENTAMAH, EC 3.5.1.30
   H2O + 5-Aminopentanamide -> 5-Aminopentanoate + Ammonia  (cytosol)

3. 5-aminopentanoate:2-oxoglutarate aminotransferase, EC 2.6.1.48
   2-Oxoglutarate + 5-Aminopentanoate <-> L-Glutamate + 5-Oxopentanoate  (cytosol)

4. 2 aminoadipate transaminase, EC 2.6.1.39
   L-Glutamate + 2 Oxoadipate <-> 2-Oxoglutarate + L 2 Aminoadipate  (cytosol)

5. Glutarate-semialdehyde:NAD+ oxidoreductase, EC 1.2.1.20
   H2O + Nicotinamide adenine dinucleotide + 5-Oxopentanoate -> 2 H+ + Nicotinamide adenine dinucleotide - reduced + Glutarate  (cytosol)
   Genes: WP_088248023.1 or WP_088249265.1 or WP_088250446.1

6. Glutaryl-CoA synthetase, EC 6.2.1.6
   ATP + Coenzyme A + Glutarate -> ADP + Phosphate + Glutaryl-CoA  (cytosol)
   Genes: WP_088247600.1

7. Glutaryl-CoA dehydrogenase (citosol), EC 1.3.99.7
   Flavin adenine dinucleotide oxidized + H+ + Glutaryl-CoA -> Crotonoyl-CoA + CO2 + Flavin adenine dinucleotide reduced  (cytosol)
   Genes: WP_088250438.1

8. Lysine racemase, EC 5.1.1.9
   L-Lysine <-> D-Lysine  (cytosol)

9. D Lysinepyruvate aminotransferase
   Pyruvate + D-Lysine <-> D-Alanine + 6-Amino-2-oxohexanoate  (cytosol)

10. PPD2CSPp spontaneous cyclization reaction
   6-Amino-2-oxohexanoate <-> H2O + Delta1-Piperideine-2-carboxylate  (cytosol)

11. L PipecolateNADP 2 oxidoreductase, EC 1.5.1.21
   H+ + Nicotinamide adenine dinucleotide phosphate - reduced + Delta1-Piperideine-2-carboxylate -> Nicotinamide adenine dinucleotide phosphate + L-Pipecolate  (cytosol)

12. L Pipecolateoxygen 1 6 oxidoreductase, EC 1.5.3.7
   O2 + L-Pipecolate -> H+ + Hydrogen peroxide + 2,3,4,5-Tetrahydropyridine-2-carboxylate  (cytosol)
   Genes: WP_088247034.1

13. AAPSAS, EC 1.2.1.31, 1.4.1.18
   H+ + H2O + 2,3,4,5-Tetrahydropyridine-2-carboxylate <-> L 2 Aminoadipate 6 semialdehyde  (cytosol)

14. L-aminoadipate-semialdehyde dehydrogenase (NADH), EC 1.2.1.31
   H2O + Nicotinamide adenine dinucleotide + L 2 Aminoadipate 6 semialdehyde -> 2 H+ + Nicotinamide adenine dinucleotide - reduced + L 2 Aminoadipate  (cytosol)

15. 2 Oxoadipatelipoamde 2 oxidoreductase decarboxylating and acceptor succinylating, EC 1.2.4.2
   H+ + 2 Oxoadipate + Lipoamide -> CO2 + S-Glutaryldihydrolipoamide  (cytosol)
   Genes: WP_088248919.1

16. Glutaryl CoAdihydrolipoamide S succinyltransferase, EC 2.3.1.61
   Coenzyme A + S-Glutaryldihydrolipoamide -> Dihydrolipoamide + Glutaryl-CoA  (cytosol)
   Genes: WP_088248918.1